L-tryptophan degradation via kynurenine pathway in Lentzea fradiae

Class: Amino-acid degradation. Proteins placed by automatic annotation (unreviewed entries).

Sub-pathway: L-kynurenine from L-tryptophan
Step 1 of 2: tryptophan 2,3-dioxygenase (EC 1.13.11.11). Genes: kynA (SAMN05216553_11883, A0A1G8AU62)
  L-tryptophan + O2 = N-formyl-L-kynurenine [RHEA:24536]
